Pyruvate fermentation in Enterococcus italicus DSM 15952

Class: Fermentation. Proteins placed by automatic annotation (unreviewed entries).

Sub-pathway: formate from pyruvate
Step 1 of 1: formate C-acetyltransferase (EC 2.3.1.54). Genes: pflB (HMPREF9088_1151, E6LFL1)
  formate + acetyl-CoA = pyruvate + CoA [RHEA:11844]
